Pentose and glucuronate interconversions in Olegusella massiliensis DSM 101849
Subsystem of AGORA2 Olegusella massiliensis DSM 101849, a genome-scale metabolic model of Olegusella massiliensis DSM 101849, version 2.01. It holds 3 reactions and 3 genes.
Reactions are grouped by the subsystem they have in other AGORA2 strains.

- D-Altronate => 2-Dehydro-3-deoxy-D-gluconate + H2O in the cytoplasm. altronate hydrolase (EC 4.2.1.7), encoded by BN4314_RS05300. MetaNetX MNXR686.
- L-Ribulose 5-phosphate <=> D-xylulose 5-phosphate(2-) in the cytoplasm. L-ribulose-phosphate 4-epimerase (EC 5.1.3.4), encoded by BN4314_RS04400. MetaNetX MNXR4588.
- H2O + 2 NAD+ + UDPglucose <=> 3 H+ + 2 NADH + UDP-D-glucuronate in the cytoplasm. UDPglucoseNAD+ oxidoreductase (EC 1.1.1.22), encoded by BN4314_RS02130. MetaNetX MNXR70030.

Genes: BN4314_RS05300, BN4314_RS04400, BN4314_RS02130